Photosynthesis > photophosphorylation > photosystem II > assembly
Cenchrus purpureus, MapMan bin assignment (PLAZA 5.0)

Identifier: 1.1.1.3
Parent bin: Photosynthesis > photophosphorylation > photosystem II
Child terms with annotated genes: Photosynthesis > photophosphorylation > photosystem II > assembly > assembly factor (LPA1) (1); Photosynthesis > photophosphorylation > photosystem II > assembly > assembly factor (Psb29) (3); Photosynthesis > photophosphorylation > photosystem II > assembly > assembly factor (Psb32) (2); Photosynthesis > photophosphorylation > photosystem II > assembly > stabilizing factor (Psb33) (1); Photosynthesis > photophosphorylation > photosystem II > assembly > assembly factor (PAM68) (4); Photosynthesis > photophosphorylation > photosystem II > assembly > assembly factor (RBD1) (2); Photosynthesis > photophosphorylation > photosystem II > assembly > chaperone-like assembly factor (SCO2/CYO1) (2); Photosynthesis > photophosphorylation > photosystem II > assembly > assembly factor (TerC) (2); Photosynthesis > photophosphorylation > photosystem II > assembly > assembly factor (LTO1) (3); Photosynthesis > photophosphorylation > photosystem II > assembly > psbA-translation activator (HCF173) (6); Photosynthesis > photophosphorylation > photosystem II > assembly > assembly factor (LPA2) (2); Photosynthesis > photophosphorylation > photosystem II > assembly > psbJ/psbN-translation activator (LPE1) (3); Photosynthesis > photophosphorylation > photosystem II > assembly > thioredoxin (TRX-M) (11); Photosynthesis > photophosphorylation > photosystem II > assembly > LHCII-stabilizing factor  (SEP3) (3); Photosynthesis > photophosphorylation > photosystem II > assembly > membrane fusion protein (VIPP) (4); Photosynthesis > photophosphorylation > photosystem II > assembly > thylakoid biogenesis factor (CPSFL1) (2); Photosynthesis > photophosphorylation > photosystem II > assembly > protein-folding catalyst (FKBP20-2) (2); Photosynthesis > photophosphorylation > photosystem II > assembly > assembly factor (LPA3) (3); Photosynthesis > photophosphorylation > photosystem II > assembly > assembly factor (HCF106) (2); Photosynthesis > photophosphorylation > photosystem II > assembly > assembly factor (HCF136) (2); Photosynthesis > photophosphorylation > photosystem II > assembly > assembly factor (HCF243) (3); Photosynthesis > photophosphorylation > photosystem II > assembly > HCF244-OHP assembly factor complex (7); Photosynthesis > photophosphorylation > photosystem II > assembly > regulatory protein (Psb27) (1); Photosynthesis > photophosphorylation > photosystem II > assembly > regulatory protein (Psb28) (3)

Photosynthesis > photophosphorylation > photosystem II > assembly > assembly factor (LPA1) (1):
- GWHGAORA032760

Photosynthesis > photophosphorylation > photosystem II > assembly > assembly factor (Psb29) (3):
- GWHGAORA006649
- GWHGAORA006659
- GWHGAORA049124

Photosynthesis > photophosphorylation > photosystem II > assembly > assembly factor (Psb32) (2):
GWHGAORA037877 GWHGAORA002902

Photosynthesis > photophosphorylation > photosystem II > assembly > stabilizing factor (Psb33) (1):
GWHGAORA011533

Photosynthesis > photophosphorylation > photosystem II > assembly > assembly factor (PAM68) (4):
- GWHGAORA054602
- GWHGAORA028158
- GWHGAORA026337
- GWHGAORA053010

Photosynthesis > photophosphorylation > photosystem II > assembly > assembly factor (RBD1) (2):
GWHGAORA009736, GWHGAORA014216

Photosynthesis > photophosphorylation > photosystem II > assembly > chaperone-like assembly factor (SCO2/CYO1) (2):
- GWHGAORA007907
- GWHGAORA047862

Photosynthesis > photophosphorylation > photosystem II > assembly > assembly factor (TerC) (2):
- GWHGAORA004488
- GWHGAORA039570

Photosynthesis > photophosphorylation > photosystem II > assembly > assembly factor (LTO1) (3):
- GWHGAORA054299
- GWHGAORA026114
- GWHGAORA065355

Photosynthesis > photophosphorylation > photosystem II > assembly > psbA-translation activator (HCF173) (6):
GWHGAORA028893, GWHGAORA058279, GWHGAORA015255, GWHGAORA057667, GWHGAORA057662, GWHGAORA057639

Photosynthesis > photophosphorylation > photosystem II > assembly > assembly factor (LPA2) (2):
- GWHGAORA015086
- GWHGAORA058147

Photosynthesis > photophosphorylation > photosystem II > assembly > psbJ/psbN-translation activator (LPE1) (3):
GWHGAORA020556, GWHGAORA037465, GWHGAORA065475

Photosynthesis > photophosphorylation > photosystem II > assembly > thioredoxin (TRX-M) (11):
GWHGAORA061680, GWHGAORA022123, GWHGAORA022153, GWHGAORA028727, GWHGAORA059987, GWHGAORA005204, GWHGAORA062415, GWHGAORA040317, GWHGAORA057844, GWHGAORA023007, GWHGAORA024624

Photosynthesis > photophosphorylation > photosystem II > assembly > LHCII-stabilizing factor  (SEP3) (3):
- GWHGAORA015118
- GWHGAORA015143
- GWHGAORA058134

Photosynthesis > photophosphorylation > photosystem II > assembly > membrane fusion protein (VIPP) (4):
GWHGAORA030598, GWHGAORA030607, GWHGAORA045794, GWHGAORA045804

Photosynthesis > photophosphorylation > photosystem II > assembly > thylakoid biogenesis factor (CPSFL1) (2):
- GWHGAORA008130
- GWHGAORA047638

Photosynthesis > photophosphorylation > photosystem II > assembly > protein-folding catalyst (FKBP20-2) (2):
- GWHGAORA007083
- GWHGAORA048701

Photosynthesis > photophosphorylation > photosystem II > assembly > assembly factor (LPA3) (3):
GWHGAORA014929, GWHGAORA014976, GWHGAORA058038

Photosynthesis > photophosphorylation > photosystem II > assembly > assembly factor (HCF106) (2):
- GWHGAORA045428
- GWHGAORA030974

Photosynthesis > photophosphorylation > photosystem II > assembly > assembly factor (HCF136) (2):
- GWHGAORA028739
- GWHGAORA057857

Photosynthesis > photophosphorylation > photosystem II > assembly > assembly factor (HCF243) (3):
GWHGAORA031556 GWHGAORA031570 GWHGAORA044843

Photosynthesis > photophosphorylation > photosystem II > assembly > HCF244-OHP assembly factor complex (7):
- GWHGAORA012193
- GWHGAORA012212
- GWHGAORA016597
- GWHGAORA032554
- GWHGAORA037270
- GWHGAORA043806
- GWHGAORA056644

Photosynthesis > photophosphorylation > photosystem II > assembly > regulatory protein (Psb27) (1):
- GWHGAORA027418

Photosynthesis > photophosphorylation > photosystem II > assembly > regulatory protein (Psb28) (3):
- GWHGAORA030256
- GWHGAORA046137
- GWHGAORA046190
